Sphingolipid metabolism - Alloactinosynnema sp. L-07
KEGG pathway alo00600
Organism: Alloactinosynnema sp. L-07 (Prokaryotes > Bacteria > Actinomycetota > Alloactinosynnema)
The steps and any description are KEGG's general ones. This genome's genes are matched to them by orthology.
Class: Metabolism > Lipid metabolism

## Reactions
N-Acylsphingosine => Sphingosine. N-Acylsphingosine + H2O <=> Fatty acid + Sphingosine (R01494, EC 3.5.1.23). Catalysed by neutral ceramidase: CRK61939.
Dihydroceramide => Sphinganine. Dihydroceramide + H2O <=> Fatty acid + Sphinganine (R06518, EC 3.5.1.23). Catalysed by neutral ceramidase: CRK61939.
Phytoceramide => Phytosphingosine. Phytoceramide + H2O <=> Fatty acid + Phytosphingosine (R06528, EC 3.5.1.23). Catalysed by neutral ceramidase: CRK61939.
GM4 => Galactosylceramide. Galactosylceramide + N-Acetylneuraminate <=> GM4 + H2O (R04018, EC 3.2.1.18). Catalysed by sialidase-1: CRK56629.
GM3 => Lactosylceramide. Lactosylceramide + N-Acetylneuraminate <=> GM3 + H2O (R03491, EC 3.2.1.18). Catalysed by sialidase-1: CRK56629.
